MapMan bin: Protein homeostasis (part 2 of 2)
Species: Petunia axillaris
Database: MapMan bin assignment (PLAZA 5.0)
Identifier: 19
Child terms with annotated genes: Protein homeostasis > protein quality control (123); Protein homeostasis > ubiquitin-proteasome system (764); Protein homeostasis > autophagy (55); Protein homeostasis > proteolysis (436); Protein homeostasis > protein repair (2)

Protein homeostasis > ubiquitin-proteasome system, continued:
Peaxi162Scf00585g01021, Peaxi162Scf00592g00013, Peaxi162Scf00594g00311, Peaxi162Scf00597g00053, Peaxi162Scf00597g00412, Peaxi162Scf00597g00417, Peaxi162Scf00597g00511, Peaxi162Scf00610g00015, Peaxi162Scf00611g00326, Peaxi162Scf00613g00031, Peaxi162Scf00618g00330, Peaxi162Scf00619g00117, Peaxi162Scf00623g00313, Peaxi162Scf00626g00718, Peaxi162Scf00627g00042, Peaxi162Scf00627g00051, Peaxi162Scf00627g00311, Peaxi162Scf00629g00311, Peaxi162Scf00635g00079, Peaxi162Scf00635g00717, Peaxi162Scf00646g00004, Peaxi162Scf00646g00224, Peaxi162Scf00647g00525, Peaxi162Scf00647g00527, Peaxi162Scf00647g00528,
Peaxi162Scf00658g00213, Peaxi162Scf00665g00111, Peaxi162Scf00679g00318, Peaxi162Scf00679g00323, Peaxi162Scf00680g00115, Peaxi162Scf00681g00022, Peaxi162Scf00683g00346, Peaxi162Scf00684g00122, Peaxi162Scf00685g00014, Peaxi162Scf00689g00417, Peaxi162Scf00690g00031, Peaxi162Scf00690g00117, Peaxi162Scf00691g00017, Peaxi162Scf00694g00018, Peaxi162Scf00695g00516, Peaxi162Scf00698g00004, Peaxi162Scf00698g00009, Peaxi162Scf00698g00012, Peaxi162Scf00698g00119, Peaxi162Scf00700g00051, Peaxi162Scf00700g00129, Peaxi162Scf00700g00332, Peaxi162Scf00700g00630, Peaxi162Scf00701g00515, Peaxi162Scf00709g00320,
Peaxi162Scf00716g00110, Peaxi162Scf00718g00012, Peaxi162Scf00732g00009, Peaxi162Scf00732g00425, Peaxi162Scf00736g00046, Peaxi162Scf00737g00411, Peaxi162Scf00739g00034, Peaxi162Scf00740g00017, Peaxi162Scf00740g00335, Peaxi162Scf00744g00225, Peaxi162Scf00745g00863, Peaxi162Scf00751g00005, Peaxi162Scf00753g00012, Peaxi162Scf00760g00023, Peaxi162Scf00760g00129, Peaxi162Scf00763g00043, Peaxi162Scf00763g00222, Peaxi162Scf00767g00016, Peaxi162Scf00783g00313, Peaxi162Scf00783g00337, Peaxi162Scf00786g00013, Peaxi162Scf00786g00329, Peaxi162Scf00790g00013, Peaxi162Scf00791g00019, Peaxi162Scf00803g00315,
Peaxi162Scf00814g00225, Peaxi162Scf00815g00355, Peaxi162Scf00818g00218, Peaxi162Scf00818g00319, Peaxi162Scf00825g00019, Peaxi162Scf00832g00326, Peaxi162Scf00832g10019, Peaxi162Scf00833g00531, Peaxi162Scf00842g00320, Peaxi162Scf00845g00118, Peaxi162Scf00848g00215, Peaxi162Scf00856g00212, Peaxi162Scf00856g00327, Peaxi162Scf00858g00310, Peaxi162Scf00876g00433, Peaxi162Scf00878g00012, Peaxi162Scf00878g00321, Peaxi162Scf00891g00221, Peaxi162Scf00904g00454, Peaxi162Scf00910g00211, Peaxi162Scf00911g00316, Peaxi162Scf00912g00112, Peaxi162Scf00914g00315, Peaxi162Scf00915g00121, Peaxi162Scf00915g00247,
Peaxi162Scf00921g00138, Peaxi162Scf00921g00247, Peaxi162Scf00928g00025, Peaxi162Scf00928g00131, Peaxi162Scf00929g00313, Peaxi162Scf00937g00331, Peaxi162Scf00941g00006, Peaxi162Scf00947g00211, Peaxi162Scf00959g00414, Peaxi162Scf00963g00029, Peaxi162Scf00964g00021, Peaxi162Scf00968g00210, Peaxi162Scf00969g00001, Peaxi162Scf00975g00132, Peaxi162Scf00978g00217, Peaxi162Scf00979g00025, Peaxi162Scf00980g00017, Peaxi162Scf00990g00013, Peaxi162Scf01007g10016, Peaxi162Scf01012g00125, Peaxi162Scf01012g00242, Peaxi162Scf01027g00023, Peaxi162Scf01039g00023, Peaxi162Scf01039g00225, Peaxi162Scf01055g00214,
Peaxi162Scf01064g00237, Peaxi162Scf01067g00023, Peaxi162Scf01070g00125, Peaxi162Scf01074g00126, Peaxi162Scf01087g00015, Peaxi162Scf01097g00415, Peaxi162Scf01101g00010, Peaxi162Scf01110g00023, Peaxi162Scf01111g00113, Peaxi162Scf01112g00136, Peaxi162Scf01125g00023, Peaxi162Scf01125g00111, Peaxi162Scf01127g00032, Peaxi162Scf01132g00228, Peaxi162Scf01132g00351, Peaxi162Scf01133g00024, Peaxi162Scf01149g00015, Peaxi162Scf01159g00110, Peaxi162Scf01160g00150, Peaxi162Scf01184g00001, Peaxi162Scf01184g00140, Peaxi162Scf01190g00011, Peaxi162Scf01192g00029, Peaxi162Scf01208g00144, Peaxi162Scf01208g00156,
Peaxi162Scf01211g00143, Peaxi162Scf01216g00070, Peaxi162Scf01221g00028, Peaxi162Scf01227g00031, Peaxi162Scf01234g00005, Peaxi162Scf01256g00225, Peaxi162Scf01265g00121, Peaxi162Scf01265g00122, Peaxi162Scf01265g00123, Peaxi162Scf01279g00015, Peaxi162Scf01280g00017, Peaxi162Scf01294g00329, Peaxi162Scf01311g00024, Peaxi162Scf01324g00253, Peaxi162Scf01327g00022, Peaxi162Scf01337g00023, Peaxi162Scf01340g00024, Peaxi162Scf01343g10012, Peaxi162Scf01367g00003, Peaxi162Scf01394g00001, Peaxi162Scf01415g00030, Peaxi162Scf01419g00123, Peaxi162Scf01446g00004, Peaxi162Scf01473g00127, Peaxi162Scf01475g00004,
Peaxi162Scf01553g00114, Peaxi162Scf01569g00002, Peaxi162Scf01600g00016, Peaxi162Scf01604g00123, Peaxi162Scf01636g00023, Peaxi162Scf01662g00008, Peaxi162Scf01732g00026, Peaxi162Scf01807g00011, Peaxi162Scf02108g00011, Peaxi162Scf02754g00013, Peaxi162Scf02754g00118, Peaxi162Scf03841g00002, Peaxi162Scf48727g00001, Peaxi162Scf52371g00001

Protein homeostasis > autophagy (55):
Peaxi162Scf00002g01616, Peaxi162Scf00008g02423, Peaxi162Scf00010g03612, Peaxi162Scf00016g01825, Peaxi162Scf00019g00284, Peaxi162Scf00020g00730, Peaxi162Scf00024g00053, Peaxi162Scf00037g00925, Peaxi162Scf00038g00328, Peaxi162Scf00045g01447, Peaxi162Scf00047g00420, Peaxi162Scf00049g01010, Peaxi162Scf00069g02022, Peaxi162Scf00071g00635, Peaxi162Scf00074g00114, Peaxi162Scf00074g10113, Peaxi162Scf00089g01023, Peaxi162Scf00089g01334, Peaxi162Scf00094g00112, Peaxi162Scf00102g01135, Peaxi162Scf00177g00511, Peaxi162Scf00189g01210, Peaxi162Scf00213g00163, Peaxi162Scf00213g01214, Peaxi162Scf00235g00323,
Peaxi162Scf00294g00628, Peaxi162Scf00304g00087, Peaxi162Scf00304g01342, Peaxi162Scf00306g00059, Peaxi162Scf00318g00323, Peaxi162Scf00329g00811, Peaxi162Scf00329g00935, Peaxi162Scf00384g00511, Peaxi162Scf00403g00522, Peaxi162Scf00434g00727, Peaxi162Scf00441g00621, Peaxi162Scf00469g00139, Peaxi162Scf00563g00417, Peaxi162Scf00714g00057, Peaxi162Scf00753g00331, Peaxi162Scf00756g00434, Peaxi162Scf00763g00043, Peaxi162Scf00763g00430, Peaxi162Scf00815g00227, Peaxi162Scf00896g00114, Peaxi162Scf00919g00044, Peaxi162Scf00993g00120, Peaxi162Scf01086g00110, Peaxi162Scf01149g00326, Peaxi162Scf01157g00011,
Peaxi162Scf01204g00119, Peaxi162Scf01286g00001, Peaxi162Scf01650g00034, Peaxi162Scf02239g00022, Peaxi162Scf61983g00004

Protein homeostasis > proteolysis (436):
Peaxi162Scf00001g00529, Peaxi162Scf00001g00571, Peaxi162Scf00001g10525, Peaxi162Scf00002g00516, Peaxi162Scf00002g02218, Peaxi162Scf00003g00013, Peaxi162Scf00003g01332, Peaxi162Scf00003g01725, Peaxi162Scf00003g02635, Peaxi162Scf00003g02838, Peaxi162Scf00003g03235, Peaxi162Scf00003g03428, Peaxi162Scf00003g03542, Peaxi162Scf00003g04030, Peaxi162Scf00005g04811, Peaxi162Scf00006g05010, Peaxi162Scf00007g00172, Peaxi162Scf00007g00318, Peaxi162Scf00010g00342, Peaxi162Scf00010g00516, Peaxi162Scf00010g01919, Peaxi162Scf00011g00138, Peaxi162Scf00011g00359, Peaxi162Scf00011g01923, Peaxi162Scf00013g00187,
Peaxi162Scf00013g00738, Peaxi162Scf00013g00933, Peaxi162Scf00013g00941, Peaxi162Scf00013g01911, Peaxi162Scf00013g02116, Peaxi162Scf00013g02918, Peaxi162Scf00015g00816, Peaxi162Scf00015g00824, Peaxi162Scf00016g00338, Peaxi162Scf00016g00932, Peaxi162Scf00016g01638, Peaxi162Scf00016g01639, Peaxi162Scf00016g02234, Peaxi162Scf00017g03131, Peaxi162Scf00020g01122, Peaxi162Scf00021g00235, Peaxi162Scf00022g00277, Peaxi162Scf00022g02911, Peaxi162Scf00026g00245, Peaxi162Scf00026g02512, Peaxi162Scf00026g02515, Peaxi162Scf00028g00094, Peaxi162Scf00030g10015, Peaxi162Scf00036g00062, Peaxi162Scf00037g00015,
Peaxi162Scf00037g01125, Peaxi162Scf00038g00521, Peaxi162Scf00038g00523, Peaxi162Scf00038g01227, Peaxi162Scf00038g02121, Peaxi162Scf00039g00163, Peaxi162Scf00039g01622, Peaxi162Scf00040g00319, Peaxi162Scf00040g00421, Peaxi162Scf00040g00422, Peaxi162Scf00043g00254, Peaxi162Scf00044g01217, Peaxi162Scf00045g00129, Peaxi162Scf00045g01223, Peaxi162Scf00045g01234, Peaxi162Scf00045g01235, Peaxi162Scf00050g00138, Peaxi162Scf00050g00141, Peaxi162Scf00050g02113, Peaxi162Scf00051g01516, Peaxi162Scf00057g00518, Peaxi162Scf00057g01112, Peaxi162Scf00060g01414, Peaxi162Scf00062g00230, Peaxi162Scf00064g00332,
Peaxi162Scf00064g01324, Peaxi162Scf00064g01528, Peaxi162Scf00064g01633, Peaxi162Scf00066g01315, Peaxi162Scf00067g00415, Peaxi162Scf00070g00017, Peaxi162Scf00071g00073, Peaxi162Scf00071g00738, Peaxi162Scf00075g01713, Peaxi162Scf00076g00330, Peaxi162Scf00081g00127, Peaxi162Scf00081g00275, Peaxi162Scf00081g02733, Peaxi162Scf00082g00118, Peaxi162Scf00083g01226, Peaxi162Scf00083g01227, Peaxi162Scf00084g00410, Peaxi162Scf00089g00422, Peaxi162Scf00089g01022, Peaxi162Scf00091g01310, Peaxi162Scf00096g01721, Peaxi162Scf00102g00735, Peaxi162Scf00105g01011, Peaxi162Scf00107g01625, Peaxi162Scf00108g00089,
Peaxi162Scf00111g00320, Peaxi162Scf00114g01016, Peaxi162Scf00117g00057, Peaxi162Scf00117g00059, Peaxi162Scf00117g01128, Peaxi162Scf00118g00223, Peaxi162Scf00119g00138, Peaxi162Scf00120g00210, Peaxi162Scf00122g01510, Peaxi162Scf00122g02122, Peaxi162Scf00126g01615, Peaxi162Scf00126g01620, Peaxi162Scf00126g01621, Peaxi162Scf00127g00166, Peaxi162Scf00128g01745, Peaxi162Scf00129g01121, Peaxi162Scf00130g00014, Peaxi162Scf00130g10021, Peaxi162Scf00134g00172, Peaxi162Scf00145g00109, Peaxi162Scf00145g01112, Peaxi162Scf00146g00026, Peaxi162Scf00146g00109, Peaxi162Scf00149g00919, Peaxi162Scf00149g01016,
Peaxi162Scf00150g00316, Peaxi162Scf00150g00410, Peaxi162Scf00150g00919, Peaxi162Scf00152g00525, Peaxi162Scf00152g00532, Peaxi162Scf00152g00533, Peaxi162Scf00154g00134, Peaxi162Scf00154g00135, Peaxi162Scf00156g00312, Peaxi162Scf00159g00084, Peaxi162Scf00159g00827, Peaxi162Scf00160g00022, Peaxi162Scf00160g00105, Peaxi162Scf00160g00106, Peaxi162Scf00160g00529, Peaxi162Scf00160g00623, Peaxi162Scf00160g00624, Peaxi162Scf00160g00626, Peaxi162Scf00160g00713, Peaxi162Scf00160g00921, Peaxi162Scf00161g00133, Peaxi162Scf00162g00034, Peaxi162Scf00165g00821, Peaxi162Scf00165g00912, Peaxi162Scf00166g00423,
Peaxi162Scf00167g00009, Peaxi162Scf00168g00312, Peaxi162Scf00170g01227, Peaxi162Scf00171g00131, Peaxi162Scf00173g00520, Peaxi162Scf00173g00822, Peaxi162Scf00174g00045, Peaxi162Scf00174g00054, Peaxi162Scf00177g00112, Peaxi162Scf00178g00147, Peaxi162Scf00184g00072, Peaxi162Scf00184g00109, Peaxi162Scf00189g00121, Peaxi162Scf00189g01212, Peaxi162Scf00192g00835, Peaxi162Scf00192g01014, Peaxi162Scf00194g00019, Peaxi162Scf00195g00002, Peaxi162Scf00195g00617, Peaxi162Scf00196g00051, Peaxi162Scf00196g00053, Peaxi162Scf00196g00076, Peaxi162Scf00196g00078, Peaxi162Scf00196g00613, Peaxi162Scf00196g00723,
Peaxi162Scf00196g00724, Peaxi162Scf00201g00342, Peaxi162Scf00203g01423, Peaxi162Scf00204g00085, Peaxi162Scf00207g00130, Peaxi162Scf00207g00310, Peaxi162Scf00207g00532, Peaxi162Scf00207g01445, Peaxi162Scf00210g00008, Peaxi162Scf00216g00037, Peaxi162Scf00218g00126, Peaxi162Scf00223g00008, Peaxi162Scf00229g00412, Peaxi162Scf00261g00085, Peaxi162Scf00261g01010, Peaxi162Scf00262g00149, Peaxi162Scf00263g00321, Peaxi162Scf00264g00035, Peaxi162Scf00267g00098, Peaxi162Scf00267g00818, Peaxi162Scf00271g00031, Peaxi162Scf00271g00047, Peaxi162Scf00272g00023, Peaxi162Scf00274g00349, Peaxi162Scf00281g00003,
Peaxi162Scf00281g00058, Peaxi162Scf00281g00066, Peaxi162Scf00281g00211, Peaxi162Scf00281g00215, Peaxi162Scf00282g00713, Peaxi162Scf00286g00082, Peaxi162Scf00286g00335, Peaxi162Scf00288g00045, Peaxi162Scf00299g00338, Peaxi162Scf00301g00317, Peaxi162Scf00301g00415, Peaxi162Scf00307g01424, Peaxi162Scf00308g00016, Peaxi162Scf00314g00023, Peaxi162Scf00314g00528, Peaxi162Scf00314g00534, Peaxi162Scf00314g00835, Peaxi162Scf00314g01042, Peaxi162Scf00316g00340, Peaxi162Scf00317g00115, Peaxi162Scf00322g00917, Peaxi162Scf00324g00011, Peaxi162Scf00324g00020, Peaxi162Scf00324g00112, Peaxi162Scf00324g00113,
Peaxi162Scf00325g00711, Peaxi162Scf00327g00614, Peaxi162Scf00328g00218, Peaxi162Scf00328g00219, Peaxi162Scf00329g00002, Peaxi162Scf00330g00618, Peaxi162Scf00330g00620, Peaxi162Scf00330g00714, Peaxi162Scf00332g00334, Peaxi162Scf00333g00033, Peaxi162Scf00333g00414, Peaxi162Scf00334g00323, Peaxi162Scf00340g00006, Peaxi162Scf00340g00111, Peaxi162Scf00341g00036, Peaxi162Scf00344g00048, Peaxi162Scf00344g00185, Peaxi162Scf00344g01718, Peaxi162Scf00346g00312, Peaxi162Scf00347g00624, Peaxi162Scf00348g00818, Peaxi162Scf00357g00088, Peaxi162Scf00357g00520, Peaxi162Scf00357g00811, Peaxi162Scf00357g00833,
Peaxi162Scf00357g00839, Peaxi162Scf00357g00841, Peaxi162Scf00357g00842, Peaxi162Scf00358g00004, Peaxi162Scf00359g00043, Peaxi162Scf00360g00056, Peaxi162Scf00362g00045, Peaxi162Scf00362g00088, Peaxi162Scf00365g00924, Peaxi162Scf00367g00092, Peaxi162Scf00372g01015, Peaxi162Scf00377g00017, Peaxi162Scf00378g00074, Peaxi162Scf00380g00411, Peaxi162Scf00380g00521, Peaxi162Scf00380g00619, Peaxi162Scf00380g00814, Peaxi162Scf00383g00092, Peaxi162Scf00394g00014, Peaxi162Scf00400g00310, Peaxi162Scf00401g00525, Peaxi162Scf00406g00615, Peaxi162Scf00423g00723, Peaxi162Scf00424g00053, Peaxi162Scf00434g00017,
Peaxi162Scf00436g00024, Peaxi162Scf00436g00311, Peaxi162Scf00436g00514, Peaxi162Scf00436g00515, Peaxi162Scf00436g00516, Peaxi162Scf00436g00612, Peaxi162Scf00436g00613, Peaxi162Scf00444g00120, Peaxi162Scf00444g00717, Peaxi162Scf00444g00720, Peaxi162Scf00445g00017, Peaxi162Scf00457g00032, Peaxi162Scf00469g00627, Peaxi162Scf00470g00069, Peaxi162Scf00477g00817, Peaxi162Scf00483g00321, Peaxi162Scf00483g00510, Peaxi162Scf00484g00210, Peaxi162Scf00484g00213, Peaxi162Scf00492g00057, Peaxi162Scf00493g00005, Peaxi162Scf00496g00075, Peaxi162Scf00498g00031, Peaxi162Scf00498g00032, Peaxi162Scf00503g00216,
Peaxi162Scf00516g00518, Peaxi162Scf00517g00033, Peaxi162Scf00518g00435, Peaxi162Scf00518g00436, Peaxi162Scf00523g00528, Peaxi162Scf00523g00529, Peaxi162Scf00525g00085, Peaxi162Scf00528g00515, Peaxi162Scf00529g00079, Peaxi162Scf00532g00056, Peaxi162Scf00546g00533, Peaxi162Scf00549g00311, Peaxi162Scf00554g00067, Peaxi162Scf00562g00001, Peaxi162Scf00563g00529, Peaxi162Scf00566g00220, Peaxi162Scf00570g00066, Peaxi162Scf00570g00069, Peaxi162Scf00581g00054, Peaxi162Scf00610g00115, Peaxi162Scf00626g00012, Peaxi162Scf00635g00921, Peaxi162Scf00637g00213, Peaxi162Scf00643g00055, Peaxi162Scf00643g00538,
Peaxi162Scf00656g00014, Peaxi162Scf00658g00047, Peaxi162Scf00658g00811, Peaxi162Scf00672g00611, Peaxi162Scf00672g00612, Peaxi162Scf00673g00434, Peaxi162Scf00674g00110, Peaxi162Scf00674g00111, Peaxi162Scf00674g00212, Peaxi162Scf00680g00628, Peaxi162Scf00688g00424, Peaxi162Scf00690g00221, Peaxi162Scf00691g00219, Peaxi162Scf00692g00024, Peaxi162Scf00694g00021, Peaxi162Scf00694g00042, Peaxi162Scf00694g00049, Peaxi162Scf00694g00438, Peaxi162Scf00694g00439, Peaxi162Scf00696g00027, Peaxi162Scf00700g00023, Peaxi162Scf00700g00067, Peaxi162Scf00703g00111, Peaxi162Scf00710g00522, Peaxi162Scf00714g00213,
Peaxi162Scf00714g00217, Peaxi162Scf00714g00429, Peaxi162Scf00738g00312, Peaxi162Scf00740g00015, Peaxi162Scf00748g00085, Peaxi162Scf00750g00035, Peaxi162Scf00755g00021, Peaxi162Scf00777g00053, Peaxi162Scf00801g00001, Peaxi162Scf00803g00423, Peaxi162Scf00810g00008, Peaxi162Scf00811g00443, Peaxi162Scf00815g00125, Peaxi162Scf00818g00322, Peaxi162Scf00849g00006, Peaxi162Scf00850g00009, Peaxi162Scf00860g00429, Peaxi162Scf00883g01014, Peaxi162Scf00892g00114, Peaxi162Scf00893g00037, Peaxi162Scf00897g00013, Peaxi162Scf00897g00113, Peaxi162Scf00900g00110, Peaxi162Scf00904g00110, Peaxi162Scf00907g00224,
Peaxi162Scf00910g00221, Peaxi162Scf00912g00021, Peaxi162Scf00915g00120, Peaxi162Scf00924g00023, Peaxi162Scf00924g00031, Peaxi162Scf00924g00032, Peaxi162Scf00924g00034, Peaxi162Scf00924g00035, Peaxi162Scf00925g00323, Peaxi162Scf00929g00413, Peaxi162Scf00944g00023, Peaxi162Scf00944g00031, Peaxi162Scf00944g00156, Peaxi162Scf00960g00120, Peaxi162Scf00964g00144, Peaxi162Scf00966g00124, Peaxi162Scf00966g00125, Peaxi162Scf00972g00019, Peaxi162Scf00972g00037, Peaxi162Scf00992g00027, Peaxi162Scf01024g00121, Peaxi162Scf01024g00123, Peaxi162Scf01039g00110, Peaxi162Scf01050g00224, Peaxi162Scf01063g00224,
Peaxi162Scf01063g00225, Peaxi162Scf01073g00010, Peaxi162Scf01087g00121, Peaxi162Scf01092g00003, Peaxi162Scf01092g00007, Peaxi162Scf01092g00009, Peaxi162Scf01092g00125, Peaxi162Scf01100g00118, Peaxi162Scf01108g00327, Peaxi162Scf01108g00328, Peaxi162Scf01113g00013, Peaxi162Scf01118g00004, Peaxi162Scf01141g00008, Peaxi162Scf01141g00125, Peaxi162Scf01160g00152, Peaxi162Scf01168g00111, Peaxi162Scf01184g00144, Peaxi162Scf01195g00116, Peaxi162Scf01208g00145, Peaxi162Scf01223g00009, Peaxi162Scf01242g00012, Peaxi162Scf01270g00127, Peaxi162Scf01277g00009, Peaxi162Scf01313g00236, Peaxi162Scf01327g00137,
Peaxi162Scf01342g00001, Peaxi162Scf01347g00135, Peaxi162Scf01419g00001, Peaxi162Scf01436g00006, Peaxi162Scf01623g00017, Peaxi162Scf01719g00012, Peaxi162Scf01749g00002, Peaxi162Scf01871g00003, Peaxi162Scf02210g00001, Peaxi162Scf02295g00016, Peaxi162Scf79264g00001

Protein homeostasis > protein repair (2):
Peaxi162Scf00089g00112, Peaxi162Scf00801g00734
